DUMP biosynthesis in Tepidimicrobium xylanilyticum

Class: Pyrimidine metabolism. Proteins placed by automatic annotation (unreviewed entries).

Sub-pathway: dUMP from dCTP (dUTP route)
Step 2 of 2: dUTP diphosphatase (EC 3.6.1.23). Genes: dut (SAMN05660923_01568, A0A1H2YA58)
  dUTP + H2O = dUMP + diphosphate + H(+) [RHEA:10248]
